Organism: Rathayibacter oskolensis. Proteins placed by automatic annotation (unreviewed entries).

Sub-pathway: FAD from FMN
Step 1 of 1: FAD synthase (EC 2.7.7.2); riboflavin kinase (EC 2.7.1.26). Genes: SAMN06295885_1077 (A0A1X7NBR3)
  FMN + ATP + H(+) = FAD + diphosphate [RHEA:17237]
  riboflavin + ATP = FMN + ADP + H(+) [RHEA:14357]

Pathway: FAD biosynthesis (cofactor biosynthesis) in Rathayibacter oskolensis.
